Organism: Paenibacillus prosopidis. Proteins placed by automatic annotation (unreviewed entries).

Sub-pathway: IMP from hypoxanthine
Step 1 of 1: hypoxanthine phosphoribosyltransferase (EC 2.4.2.8). Genes: DFP97_12424 (A0A368VKP6)
  IMP + diphosphate = hypoxanthine + 5-phospho-alpha-D-ribose 1-diphosphate [RHEA:17973]
  GMP + diphosphate = guanine + 5-phospho-alpha-D-ribose 1-diphosphate [RHEA:25424]

Pathway: IMP biosynthesis via salvage pathway (purine metabolism) in Paenibacillus prosopidis.
